L-histidine biosynthesis in Mangrovibacillus cuniculi

Class: Amino-acid biosynthesis. Proteins placed by automatic annotation (unreviewed entries).

Sub-pathway: L-histidine from 5-phospho-alpha-D-ribose 1-diphosphate
Step 1 of 9: ATP phosphoribosyltransferase (EC 2.4.2.17). Genes: hisG (G8O30_11145, A0A7S8HHF0)
  1-(5-phospho-beta-D-ribosyl)-ATP + diphosphate = 5-phospho-alpha-D-ribose 1-diphosphate + ATP [RHEA:18473]
Step 3 of 9: phosphoribosyl-AMP cyclohydrolase (EC 3.5.4.19); phosphoribosyl-ATP diphosphatase (EC 3.6.1.31). Genes: hisI (G8O30_11115, A0A7S8HGW7)
  1-(5-phospho-beta-D-ribosyl)-5'-AMP + H2O = 1-(5-phospho-beta-D-ribosyl)-5-[(5-phospho-beta-D-ribosylamino)methylideneamino]imidazole-4-carboxamide [RHEA:20049]
  1-(5-phospho-beta-D-ribosyl)-ATP + H2O = 1-(5-phospho-beta-D-ribosyl)-5'-AMP + diphosphate + H(+) [RHEA:22828]
Step 4 of 9: 1-(5-phosphoribosyl)-5-[(5-phosphoribosylamino)methylideneamino]imidazole-4-carboxamide isomerase (EC 5.3.1.16). Genes: hisA (G8O30_11125, A0A7S8CCH9)
  1-(5-phospho-beta-D-ribosyl)-5-[(5-phospho-beta-D-ribosylamino)methylideneamino]imidazole-4-carboxamide = 5-[(5-phospho-1-deoxy-D-ribulos-1-ylimino)methylamino]-1-(5-phospho-beta-D-ribosyl)imidazole-4-carboxamide [RHEA:15469]
Step 5 of 9: imidazole glycerol-phosphate synthase (EC 4.3.2.10). Genes: hisF (G8O30_11120, A0A7S8CCH2)
  5-[(5-phospho-1-deoxy-D-ribulos-1-ylimino)methylamino]-1-(5-phospho-beta-D-ribosyl)imidazole-4-carboxamide + L-glutamine = D-erythro-1-(imidazol-4-yl)glycerol 3-phosphate + 5-amino-1-(5-phospho-beta-D-ribosyl)imidazole-4-carboxamide + L-glutamate + H(+) [RHEA:24793]
Step 5 of 9: imidazole glycerol-phosphate synthase (EC 4.3.2.10); glutaminase (EC 3.5.1.2). Genes: hisH (G8O30_11130, A0A7S8CCI7)
  5-[(5-phospho-1-deoxy-D-ribulos-1-ylimino)methylamino]-1-(5-phospho-beta-D-ribosyl)imidazole-4-carboxamide + L-glutamine = D-erythro-1-(imidazol-4-yl)glycerol 3-phosphate + 5-amino-1-(5-phospho-beta-D-ribosyl)imidazole-4-carboxamide + L-glutamate + H(+) [RHEA:24793]
  L-glutamine + H2O = L-glutamate + NH4(+) [RHEA:15889]
Step 6 of 9: imidazoleglycerol-phosphate dehydratase (EC 4.2.1.19). Genes: hisB (G8O30_11135, A0A7S8CCH6)
  D-erythro-1-(imidazol-4-yl)glycerol 3-phosphate = 3-(imidazol-4-yl)-2-oxopropyl phosphate + H2O [RHEA:11040]
Step 7 of 9: histidinol-phosphate transaminase (EC 2.6.1.9). Genes: hisC (G8O30_06830, A0A7S8CB18)
  L-histidinol phosphate + 2-oxoglutarate = 3-(imidazol-4-yl)-2-oxopropyl phosphate + L-glutamate [RHEA:23744]
Step 8 of 9: histidinol-phosphatase (EC 3.1.3.15). Genes: hisJ (G8O30_09790, A0A7S8HFY9)
  L-histidinol phosphate + H2O = L-histidinol + phosphate [RHEA:14465]
Step 9 of 9: histidinol dehydrogenase (EC 1.1.1.23). Genes: hisD (G8O30_11140, A0A7S8CCJ3)
  L-histidinol + 2 NAD(+) + H2O = L-histidine + 2 NADH + 3 H(+) [RHEA:20641]

Not placed at a step:
Other members. Genes: hisZ (G8O30_11150, A0A7S8HH96)
